# DNA damage response > homologous recombination repair (HR) > Smc5-Smc6 complex > NSE2-SMC5-SMC6 subcomplex > component SMC5

Organism: Allium sativum
Source: MapMan bin assignment (PLAZA 5.0)

Genes assigned to this bin (1):
- Asa7G02365

Identifier: 14.3.6.1.1
Parent bin: DNA damage response > homologous recombination repair (HR) > Smc5-Smc6 complex > NSE2-SMC5-SMC6 subcomplex
